# Phenylalanine, tyrosine and tryptophan biosynthesis - Charadrius vociferus (killdeer)
KEGG pathway cvf00400
Organism: Charadrius vociferus (killdeer) (Eukaryotes > Animals > Birds > other Neoaves)
Projected from a reference pathway through KEGG orthologs, so not all of it need apply to this organism.
Class: Metabolism > Amino acid metabolism

[Reactions]
Phenylpyruvate <=> L-Phenylalanine. L-Phenylalanine + 2-Oxoglutarate <=> Phenylpyruvate + L-Glutamate (R00694, EC 2.6.1.1, 2.6.1.5). Catalysed by tyrosine aminotransferase: TAT (104294438); aspartate aminotransferase, cytoplasmic: GOT1 (104288814); aspartate aminotransferase, mitochondrial: GOT2 (104284872).
3-(4-Hydroxyphenyl)pyruvate <=> L-Tyrosine. L-Tyrosine + 2-Oxoglutarate <=> 3-(4-Hydroxyphenyl)pyruvate + L-Glutamate (R00734, EC 2.6.1.1, 2.6.1.5). Catalysed by tyrosine aminotransferase: TAT; aspartate aminotransferase, cytoplasmic: GOT1; aspartate aminotransferase, mitochondrial: GOT2.
L-Phenylalanine => Phenylpyruvate. L-Phenylalanine + H2O + Oxygen <=> Phenylpyruvate + Ammonia + Hydrogen peroxide (R00689, EC 1.4.3.2). Catalysed by L-amino-acid oxidase: IL4I1 (104287011).
L-Phenylalanine => L-Tyrosine. Tetrahydrobiopterin + L-Phenylalanine + Oxygen <=> Dihydrobiopterin + L-Tyrosine + H2O (R01795, EC 1.14.16.1). Catalysed by phenylalanine-4-hydroxylase: PAH (104288592).
L-Tyrosine => 3-(4-Hydroxyphenyl)pyruvate. L-Tyrosine + H2O + Oxygen <=> 3-(4-Hydroxyphenyl)pyruvate + Ammonia + Hydrogen peroxide (R00729, EC 1.4.3.2). Catalysed by L-amino-acid oxidase: IL4I1.
